Galactose metabolism in Raineyella antarctica

Class: Carbohydrate metabolism. Proteins placed by automatic annotation (unreviewed entries).

Member: UDP-glucose 4-epimerase (EC 5.1.3.2). Genes: GA0111570_11217 (A0A1G6HQ01)
  UDP-alpha-D-glucose = UDP-alpha-D-galactose [RHEA:22168]
